Tryptophan metabolism - Sporomusa ovata
KEGG pathway sova00380
Organism: Sporomusa ovata (Prokaryotes > Bacteria > other Bacillota > Sporomusa)
Derived from the reference map by orthology, which does not show that the pathway is active here.
Only part of this genome's gene assignments is listed here.
Class: Metabolism > Amino acid metabolism

Reactions
2-Oxoadipate => Glutaryl-CoA. 2-Oxoadipate + CoA + NAD+ <=> Glutaryl-CoA + CO2 + NADH + H+ (R01933, EC 1.2.1.-). Catalysed by dihydrolipoyl dehydrogenase: lpd (SOV_12540), pdhD (SOV_32210).
